5-methoxycarbonylmethyl-2-thiouridine-tRNA biosynthesis in Tieghemostelium lacteum

Class: tRNA modification. Proteins placed by automatic annotation (unreviewed entries).

Member: tRNA carboxymethyluridine synthase (EC 2.3.1.311). Genes: DLAC_08745 (A0A151Z8M6)
  uridine(34) in tRNA + acetyl-CoA + S-adenosyl-L-methionine + H2O = 5-(carboxymethyl)uridine(34) in tRNA + 5'-deoxyadenosine + L-methionine + CoA + 2 H(+) [RHEA:61020]
Other members. Genes: DLAC_11420 (A0A151Z2I8), DLAC_10191 (A0A151Z6C8), DLAC_07780 (A0A151ZAD1), DLAC_06911 (A0A151ZDP2), DLAC_05969 (A0A151ZHG2), DLAC_04269 (A0A151ZSH5), DLAC_00738 (A0A152A7C0), DLAC_00504 (A0A152A9W7)
